Biotin biosynthesis in Allomeiothermus silvanus DSM 9946

Genome GCF_000092125.1 (Deinococcota); 5 of 8 orthologous groups present.

- UbiE, Ubiquinone/menaquinone biosynthesis C-methylase UbiE/MenG (COG2226): MESIL_RS00230 (WP_013156600.1, 152 aa), MESIL_RS03225 (WP_083771704.1, 236 aa), MESIL_RS07465 (WP_013157943.1, 219 aa), MESIL_RS07580 (WP_013157964.1, 226 aa)
- CypX, Cytochrome P450 (COG2124; EC 1.14.14.46): MESIL_RS00025 (WP_013156562.1, 433 aa), MESIL_RS03255 (WP_013157148.1, 410 aa), MESIL_RS07505 (WP_013157951.1, 364 aa), MESIL_RS19915 (WP_157413565.1, 265 aa)
- BioF, 7-keto-8-aminopelargonate synthetase (COG0156; EC 2.3.1.47): MESIL_RS14875 (WP_013159328.1, 410 aa)
- BioA, Adenosylmethionine-8-amino-7-oxononanoate aminotransferase (COG0161; EC 2.6.1.62): MESIL_RS14705 (WP_013159295.1, 451 aa)
- BirA2, Biotin-protein ligase (COG0340; EC 6.3.4.15): MESIL_RS05680 (WP_013157607.1, 248 aa)
Not found in this genome: BioW (COG1424), BioD (COG0132), BioB (COG0502)
